# RNA biosynthesis > transcriptional regulation > B3  transcription factor superfamily > transcription factor (LAV-ABI3)

Organism: Citrus clementina
Source: MapMan bin assignment (PLAZA 5.0)

Genes assigned to this bin (3):
- LOC18043546 (uncharacterized LOC18043546)
- LOC18046559 (B3 domain-containing transcription factor ABI3)
- LOC18052747 (B3 domain-containing transcription factor FUS3)

Identifier: 15.5.5.5
Parent bin: RNA biosynthesis > transcriptional regulation > B3  transcription factor superfamily
